Organism: Xylanimonas cellulosilytica DSM 15894. Proteins placed by automatic annotation (unreviewed entries).

Other members. Genes: efp (Xcel_1705, D1BSN6)

Pathway: polypeptide chain elongation (protein biosynthesis) in Xylanimonas cellulosilytica DSM 15894.
